cyanide detoxification I

Organism: Camptotheca acuminata
Source: CacuminataCyc enzyme list, placed on PMN pathways by enzyme name (computationally predicted pathway/genome database)

Identifier: ASPSYNII-PWY
Synonyms: asparagine biosynthesis II; β-cyanoalanine biosynthesis; cyanide detoxification
Pathway class: Degradation/Utilization/Assimilation - Other; L-asparagine Biosynthesis; Cyanide Detoxification
Linked pathways: hydrogen cyanide -> cyanide degradation
Evidence in the reference record: computational, curator inference
References: PMID 16786295, 11060302, 10889265

Summary (from the reference record of this pathway):
Since the early 1960s, studies have shown that C-14 labelled hydrocyanic acid can be incorporated to asparagine in the seedlings of an array of plants, including sorghum, barley, pea, flax, and soybean [PMID 4798760]. Enzymes that catalyze the two sequential reactions, β-cyanoalanine synthase and β-cyanoalanine hydrolase have been isolated and their enzyme activities have been confirmed in Arabidopsis and other higher plants[PMID 4627358, 11060302, 1055433, 10845460, 10889265]. However the significance of this pathway in asparagine biosynthesis is still not clear. It is argued that it may only serve a role in cyanide detoxification[PMID 4627358, 11060302]. Cyanide is toxic to all living cells. It is a by-product of ethylene biosynthesis in plants (see ethylene biosynthesis I (plants)) and is detoxified to β-cyanoalanine, a non-protein amino acid. β-cyanoalanine is wide-spread in higher plants and is neurotoxic to many animals. It can serve as a plant defense molecule against predators. In many plants, β-cyanoalanine can be further metabolized to asparagine and aspartate[PMID 11060302]. In addition to be a byproduct of ethylene biosynthesis, cyanide is also released from cyanogenic plants, as a defense mechanism (see linamarin degradation).

Steps:
1. L-cysteine + hydrogen cyanide => hydrogen sulfide + 3-cyano-L-alanine + H+ (EC 4.4.1.9; L-3-CYANOALANINE-SYNTHASE-RXN)
   enzyme: beta-cyanoalanine synthase, encoded by CACGENE23746
2. H+ + 2 H2O + 3-cyano-L-alanine => ammonium + L-aspartate (EC 3.5.5.4; 3.5.5.4-RXN)
   enzyme: beta-cyano-L-alanine nitrilase, encoded by CACGENE19512
3. H+ + H2O + 3-cyano-L-alanine <=> L-asparagine (EC 4.2.1.65; 3-CYANOALANINE-HYDRATASE-RXN)
   enzyme: beta-cyano-L-alanine hydratase, encoded by CACGENE19512
   follows step 1

Genes (2): CACGENE23746, CACGENE19512
